# Lysosome - Aspergillus fischeri
KEGG pathway nfi04142
Organism: Aspergillus fischeri (Eukaryotes > Fungi > Ascomycetes > Eurotiomycetes)
Derived from the reference map by orthology, which does not show that the pathway is active here.
Class: Cellular Processes > Transport and catabolism

Lysosomes are membrane-delimited organelles in animal cells serving as the cell's main digestive compartment to which all sorts of macromolecules are delivered for degradation. They contain more than 40 hydrolases in an acidic environment (pH of about 5). After synthesis in the ER, lysosomal enzymes are decorated with mannose-6-phosphate residues, which are recognized by mannose-6-phosphate receptors in the trans-Golgi network. They are packaged into clathrin-coated vesicles and are transported to late endosomes. Substances for digestion are acquired by the lysosomes via a series of processes including endocytosis, phagocytosis, and autophagy.

## Genes
  NFIA_108480: clathrin heavy chain [K04646]
  NFIA_029070: AP-2 adaptor complex subunit alpha, putative [K11824]
  NFIA_085740: AP-2 adaptor complex subunit beta, putative [K11825]
  NFIA_079360: AP-2 adaptor complex subunit mu, putative [K11826]
  NFIA_011470: clathrin coat assembly protein ap17 [K11827]
  NFIA_024600: AP-3 complex subunit delta, putative [K12396]
  NFIA_075900: AP-3 adaptor complex subunit beta, putative [K12397]
  NFIA_102880: AP-3 adaptor complex subunit mu, putative [K12398]
  NFIA_058940: clathrin adaptor complex small subunit, putative [K12399]
  NFIA_019010: vacuolar sorting receptor (Mrl1), putative [K10089]
  NFIA_018700: AP-1 adaptor complex subunit gamma, putative [K12391]
  NFIA_068160: AP-1 adaptor complex subunit beta, putative [K12392]
  NFIA_077650: AP-1 adaptor complex subunit mu, putative [K12393]
  NFIA_033850: clathrin coat assembly protein ap19 [K12394]
  NFIA_018000: VHS domain protein [K12404]
  NFIA_087620: Golgi integral membrane protein (Cln3), putative [K12389]
  NFIA_016130: vacuolar protein sorting 29, putative [K18467]
  NFIA_066910: vacuolar sorting protein 35 [K18468]
  NFIA_104190: Vacuolar protein sorting-associated protein 26, putative [K18466]
  NFIA_075160: Rab small monomeric GTPase Rab7, putative [K07897; EC 3.6.5.2]
  NFIA_039710: ATP synthase alpha subunit vacuolar [K02145; EC 7.1.2.2]
  NFIA_088410: V-type ATPase,
  NFIA_014830: vacuolar ATP synthase subunit c [K02148]
  NFIA_075380: vacuolar ATP synthase subunit D, putative [K02149]
  NFIA_048300: ATP synthase subunit E, putative [K02150]
  NFIA_086600: V-type ATPase F subunit, putative [K02151]
  NFIA_114760: conserved hypothetical protein [K02152]
  NFIA_014960: Vacuolar ATP synthase subunit H, putative [K02144]
  NFIA_105210: vacuolar ATPase 98 kDa subunit, putative [K02154]
  NFIA_090790: V-ATPase proteolipid subunit Ppa1, putative [K03661]
  NFIA_064920: vacuolar ATP synthase 16 kDa proteolipid subunit, putative [K02155]
  NFIA_078720: vacuolar ATPase proteolipid subunit c, putative [K02155]
  NFIA_063970: vacuolar ATP synthase subunit d, putative [K02146]
  NFIA_011810: WD repeat protein [K24155]
  NFIA_056970: synaptobrevin-like protein Sybl1, putative [K08515]
  NFIA_053930: ADP-ribosylation factor family protein [K07955]
  NFIA_056190: vacuolar protein sorting protein (VPS11), putative [K20179]
  NFIA_073440: vacuolar protein sorting vps16, putative [K20180]
  NFIA_036680: vacuolar protein sorting protein DigA [K20181]
  NFIA_088930: vacuolar sorting protein, putative [K20182]
  NFIA_027030: vacuolar morphogenesis protein AvaB, putative [K20183]
  NFIA_066070: vacuolar assembly protein, putative [K20184]
  NFIA_085670: TOR pathway phosphatidylinositol 3-kinase TorA, putative [K07203; EC 2.7.11.1]
  NFIA_034910: meiotic regulator-interacting protein, putative [K07204]
  NFIA_016050: protein transport protein (LST8), putative [K08266]
  NFIA_088920: uncharacterized protein [K11137]
  NFIA_084550: conserved hypothetical protein [K20403]
  NFIA_077660: small monomeric GTPase (Gtr1), putative [K16185]
  NFIA_008940: Gtr1/RagA G domain protein [K16186]
  NFIA_091950: SacI domain protein [K22913; EC 3.1.3.-]
  NFIA_053120: 1-phosphatidylinositol-3-phosphate 5-kinase (Fab1), putative [K00921; EC 2.7.1.150]
  NFIA_055700: patched sphingolipid transporter (Ncr1), putative [K12385]
  NFIA_104640: vacuolar protein sorting-associated protein vps13 [K19525]
  NFIA_115200: oxysterol binding protein (Osh1), putative [K20456]
  NFIA_071350: oxysterol binding protein [K20463]
  NFIA_106060: Nucleoside transporter family [K15014]
  NFIA_032480: amino acid transporter, putative [K14209]
  NFIA_108410: amino acid transporter, putative [K14209]
  NFIA_021780: cystinosin [K12386]
  NFIA_043900: L-cystine transporter, putative [K12386]
  NFIA_059500: carboxypeptidase CpyA/Prc1, putative [K13289; EC 3.4.16.5]
  NFIA_065090: carboxypeptidase Y, putative [K13289; EC 3.4.16.5]
  NFIA_072360: carboxypeptidase Y, putative [K13289; EC 3.4.16.5]
  NFIA_029950: tripeptidyl-peptidase (TppA), putative [K01279; EC 3.4.14.9]
  NFIA_055970: protease S8 tripeptidyl peptidase I (cln2) [K01279; EC 3.4.14.9]
  NFIA_068200: tripeptidyl peptidase SED3 [K01279; EC 3.4.14.9]
  NFIA_102320: tripeptidyl peptidase [K01279; EC 3.4.14.9]
  NFIA_084910: alpha-N-acetylglucosaminidase, putative [K01205; EC 3.2.1.50]
  NFIA_032880: beta-N-hexosaminidase, putative [K12373; EC 3.2.1.52]
  NFIA_097830: beta-N-acetylhexosaminidase NagA, putative [K12373; EC 3.2.1.52]
  NFIA_054490: beta-mannosidase [K01192; EC 3.2.1.25]
  NFIA_114030: beta-mannosidase, putative [K01192; EC 3.2.1.25]
  NFIA_102570: conserved hypothetical protein [K01186; EC 3.2.1.18]
  NFIA_078350: triglyceride lipase-cholesterol esterase, putative [K01052; EC 3.1.1.13]
  NFIA_039830: conserved hypothetical protein [K14379; EC 3.1.3.2]
  NFIA_005800: uncharacterized protein [K12350; EC 3.1.4.12]
  NFIA_109550: sphingomyelin phosphodiesterase [K12350; EC 3.1.4.12]
  NFIA_063220: palmitoyl-protein thioesterase precursor [K01074; EC 3.1.2.22]

## Compounds on the reference map, across all species
ATP; ADP; D-Mannose; D-Mannose 6-phosphate

## Related pathways
  Other glycan degradation; Glycosaminoglycan degradation; SNARE interactions in vesicular transport; Endocytosis
